Glycogen biosynthesis in Anaerobiospirillum thomasii

Class: Glycan biosynthesis. Proteins placed by automatic annotation (unreviewed entries).

Member: glucose-1-phosphate adenylyltransferase (EC 2.7.7.27). Genes: glgC_1 (NCTC13093_00852, A0A2X0V9J4), glgC_2 (NCTC13093_00966, A0A2X0VJC5)
  alpha-D-glucose 1-phosphate + ATP + H(+) = ADP-alpha-D-glucose + diphosphate [RHEA:12120]
Member: starch synthase (EC 2.4.1.21). Genes: glgA (NCTC13093_00851, A0A2X0V4N8)
  [(1->4)-alpha-D-glucosyl](n) + ADP-alpha-D-glucose = [(1->4)-alpha-D-glucosyl](n+1) + ADP + H(+) [RHEA:18189]
Other members. Genes: glgB (NCTC13093_00996, A0A2X0WGU2)
